Fatty acid biosynthesis - Vitreoscilla filiformis
KEGG pathway vff00061
Organism: Vitreoscilla filiformis (Prokaryotes > Bacteria > Betaproteobacteria > Vitreoscilla)
Genes are placed on KEGG's reference pathway by orthology. The organism may not use every step.
Class: Metabolism > Lipid metabolism

Fatty acid biosynthesis, elongation (module M00083, complete in this genome):
Step 1: Acetyl-[acyl-carrier protein] + Malonyl-[acyl-carrier protein] => Acetoacetyl-[acp]. Acetyl-[acyl-carrier protein] + Malonyl-[acyl-carrier protein] <=> Acetoacetyl-[acp] + CO2 + Acyl-carrier protein (R04355, EC 2.3.1.179). Catalysed by 3-oxoacyl-[acyl-carrier-protein] synthase II: VITFI_CDS0448.
Step 2: Acetoacetyl-[acp] <=> (3R)-3-Hydroxybutanoyl-[acyl-carrier protein]. (3R)-3-Hydroxybutanoyl-[acyl-carrier protein] + NADP+ <=> Acetoacetyl-[acp] + NADPH + H+ (R04533, EC 1.1.1.100). Catalysed by 3-oxoacyl-[acyl-carrier protein] reductase: VITFI_CDS0446, VITFI_CDS3081.
Step 3: (3R)-3-Hydroxybutanoyl-[acyl-carrier protein] <=> But-2-enoyl-[acyl-carrier protein]. (3R)-3-Hydroxybutanoyl-[acyl-carrier protein] <=> But-2-enoyl-[acyl-carrier protein] + H2O (R04428, EC 4.2.1.59). Catalysed by 3-hydroxyacyl-[acyl-carrier-protein] dehydratase: VITFI_CDS2286.
Step 4: But-2-enoyl-[acyl-carrier protein] <=> Butyryl-[acp]. Butyryl-[acp] + NAD+ <=> But-2-enoyl-[acyl-carrier protein] + NADH + H+ (R04429, EC 1.3.1.9). Catalysed by enoyl-[acyl-carrier protein] reductase I: VITFI_CDS0892, VITFI_CDS1907. Alternatively: Butyryl-[acp] + NADP+ <=> But-2-enoyl-[acyl-carrier protein] + NADPH + H+ (R04430, EC 1.3.1.10). Catalysed by enoyl-[acyl-carrier protein] reductase I: VITFI_CDS0892, VITFI_CDS1907.
Step 5: Butyryl-[acp] + Malonyl-[acyl-carrier protein] => 3-Oxohexanoyl-[acp]. Butyryl-[acp] + Malonyl-[acyl-carrier protein] <=> 3-Oxohexanoyl-[acp] + CO2 + Acyl-carrier protein (R04952, EC 2.3.1.179). Catalysed by 3-oxoacyl-[acyl-carrier-protein] synthase II: VITFI_CDS0448.
Step 6: 3-Oxohexanoyl-[acp] <=> (3R)-3-Hydroxyhexanoyl-[acyl-carrier protein]. (3R)-3-Hydroxyhexanoyl-[acyl-carrier protein] + NADP+ <=> 3-Oxohexanoyl-[acp] + NADPH + H+ (R04953, EC 1.1.1.100). Catalysed by 3-oxoacyl-[acyl-carrier protein] reductase: VITFI_CDS0446, VITFI_CDS3081.
Step 7: (3R)-3-Hydroxyhexanoyl-[acyl-carrier protein] <=> trans-Hex-2-enoyl-[acp]. (3R)-3-Hydroxyhexanoyl-[acyl-carrier protein] <=> trans-Hex-2-enoyl-[acp] + H2O (R04954, EC 4.2.1.59). Catalysed by 3-hydroxyacyl-[acyl-carrier-protein] dehydratase: VITFI_CDS2286.
Step 8: trans-Hex-2-enoyl-[acp] <=> Hexanoyl-[acp]. Hexanoyl-[acp] + NAD+ <=> trans-Hex-2-enoyl-[acp] + NADH + H+ (R04955, EC 1.3.1.9). Catalysed by enoyl-[acyl-carrier protein] reductase I: VITFI_CDS0892, VITFI_CDS1907. Alternatively: Hexanoyl-[acp] + NADP+ <=> trans-Hex-2-enoyl-[acp] + NADPH + H+ (R04956, EC 1.3.1.10). Catalysed by enoyl-[acyl-carrier protein] reductase I: VITFI_CDS0892, VITFI_CDS1907.
Step 9: Hexanoyl-[acp] + Malonyl-[acyl-carrier protein] => 3-Oxooctanoyl-[acp]. Hexanoyl-[acp] + Malonyl-[acyl-carrier protein] <=> 3-Oxooctanoyl-[acp] + CO2 + Acyl-carrier protein (R04957, EC 2.3.1.179). Catalysed by 3-oxoacyl-[acyl-carrier-protein] synthase II: VITFI_CDS0448.
Step 10: 3-Oxooctanoyl-[acp] <=> (3R)-3-Hydroxyoctanoyl-[acyl-carrier protein]. (3R)-3-Hydroxyoctanoyl-[acyl-carrier protein] + NADP+ <=> 3-Oxooctanoyl-[acp] + NADPH + H+ (R04536, EC 1.1.1.100). Catalysed by 3-oxoacyl-[acyl-carrier protein] reductase: VITFI_CDS0446, VITFI_CDS3081.
Step 11: (3R)-3-Hydroxyoctanoyl-[acyl-carrier protein] <=> trans-Oct-2-enoyl-[acp]. (3R)-3-Hydroxyoctanoyl-[acyl-carrier protein] <=> trans-Oct-2-enoyl-[acp] + H2O (R04537, EC 4.2.1.59). Catalysed by 3-hydroxyacyl-[acyl-carrier-protein] dehydratase: VITFI_CDS2286.
Step 12: trans-Oct-2-enoyl-[acp] <=> Octanoyl-[acp]. Octanoyl-[acp] + NAD+ <=> trans-Oct-2-enoyl-[acp] + NADH + H+ (R04958, EC 1.3.1.9). Catalysed by enoyl-[acyl-carrier protein] reductase I: VITFI_CDS0892, VITFI_CDS1907. Alternatively: Octanoyl-[acp] + NADP+ <=> trans-Oct-2-enoyl-[acp] + NADPH + H+ (R04959, EC 1.3.1.10). Catalysed by enoyl-[acyl-carrier protein] reductase I: VITFI_CDS0892, VITFI_CDS1907.
Step 13: Octanoyl-[acp] + Malonyl-[acyl-carrier protein] => 3-Oxodecanoyl-[acp]. Octanoyl-[acp] + Malonyl-[acyl-carrier protein] <=> 3-Oxodecanoyl-[acp] + CO2 + Acyl-carrier protein (R04960, EC 2.3.1.179). Catalysed by 3-oxoacyl-[acyl-carrier-protein] synthase II: VITFI_CDS0448.
Step 14: 3-Oxodecanoyl-[acp] <=> (3R)-3-Hydroxydecanoyl-[acyl-carrier protein]. (3R)-3-Hydroxydecanoyl-[acyl-carrier protein] + NADP+ <=> 3-Oxodecanoyl-[acp] + NADPH (R04534, EC 1.1.1.100). Catalysed by 3-oxoacyl-[acyl-carrier protein] reductase: VITFI_CDS0446, VITFI_CDS3081.
Step 15: (3R)-3-Hydroxydecanoyl-[acyl-carrier protein] <=> trans-Dec-2-enoyl-[acp]. (3R)-3-Hydroxydecanoyl-[acyl-carrier protein] <=> trans-Dec-2-enoyl-[acp] + H2O (R04535, EC 4.2.1.59). Catalysed by 3-hydroxyacyl-[acyl-carrier-protein] dehydratase: VITFI_CDS2286.
Step 16: trans-Dec-2-enoyl-[acp] <=> Decanoyl-[acp]. Decanoyl-[acp] + NAD+ <=> trans-Dec-2-enoyl-[acp] + NADH + H+ (R04961, EC 1.3.1.9). Catalysed by enoyl-[acyl-carrier protein] reductase I: VITFI_CDS0892, VITFI_CDS1907. Alternatively: Decanoyl-[acp] + NADP+ <=> trans-Dec-2-enoyl-[acp] + NADPH + H+ (R04962, EC 1.3.1.10). Catalysed by enoyl-[acyl-carrier protein] reductase I: VITFI_CDS0892, VITFI_CDS1907.
Step 17: Decanoyl-[acp] + Malonyl-[acyl-carrier protein] => 3-Oxododecanoyl-[acp]. Decanoyl-[acp] + Malonyl-[acyl-carrier protein] <=> 3-Oxododecanoyl-[acp] + CO2 + Acyl-carrier protein (R04963, EC 2.3.1.179). Catalysed by 3-oxoacyl-[acyl-carrier-protein] synthase II: VITFI_CDS0448.
Step 18: 3-Oxododecanoyl-[acp] <=> (3R)-3-Hydroxydodecanoyl-[acyl-carrier protein]. (3R)-3-Hydroxydodecanoyl-[acyl-carrier protein] + NADP+ <=> 3-Oxododecanoyl-[acp] + NADPH + H+ (R04964, EC 1.1.1.100). Catalysed by 3-oxoacyl-[acyl-carrier protein] reductase: VITFI_CDS0446, VITFI_CDS3081.
Step 19: (3R)-3-Hydroxydodecanoyl-[acyl-carrier protein] <=> trans-Dodec-2-enoyl-[acp]. (3R)-3-Hydroxydodecanoyl-[acyl-carrier protein] <=> trans-Dodec-2-enoyl-[acp] + H2O (R04965, EC 4.2.1.59). Catalysed by 3-hydroxyacyl-[acyl-carrier-protein] dehydratase: VITFI_CDS2286.
Step 20: trans-Dodec-2-enoyl-[acp] <=> Dodecanoyl-[acyl-carrier protein]. Dodecanoyl-[acyl-carrier protein] + NAD+ <=> trans-Dodec-2-enoyl-[acp] + NADH + H+ (R04724, EC 1.3.1.9). Catalysed by enoyl-[acyl-carrier protein] reductase I: VITFI_CDS0892, VITFI_CDS1907. Alternatively: Dodecanoyl-[acyl-carrier protein] + NADP+ <=> trans-Dodec-2-enoyl-[acp] + NADPH + H+ (R04725, EC 1.3.1.10). Catalysed by enoyl-[acyl-carrier protein] reductase I: VITFI_CDS0892, VITFI_CDS1907.
Step 21: Dodecanoyl-[acyl-carrier protein] + Malonyl-[acyl-carrier protein] => 3-Oxotetradecanoyl-[acp]. Dodecanoyl-[acyl-carrier protein] + Malonyl-[acyl-carrier protein] <=> 3-Oxotetradecanoyl-[acp] + CO2 + Acyl-carrier protein (R04726, EC 2.3.1.179). Catalysed by 3-oxoacyl-[acyl-carrier-protein] synthase II: VITFI_CDS0448.
Step 22: 3-Oxotetradecanoyl-[acp] <=> (3R)-3-Hydroxytetradecanoyl-[acyl-carrier protein]. (3R)-3-Hydroxytetradecanoyl-[acyl-carrier protein] + NADP+ <=> 3-Oxotetradecanoyl-[acp] + NADPH + H+ (R04566, EC 1.1.1.100). Catalysed by 3-oxoacyl-[acyl-carrier protein] reductase: VITFI_CDS0446, VITFI_CDS3081.
Step 23: (3R)-3-Hydroxytetradecanoyl-[acyl-carrier protein] <=> trans-Tetradec-2-enoyl-[acp]. (3R)-3-Hydroxytetradecanoyl-[acyl-carrier protein] <=> trans-Tetradec-2-enoyl-[acp] + H2O (R04568, EC 4.2.1.59). Catalysed by 3-hydroxyacyl-[acyl-carrier-protein] dehydratase: VITFI_CDS2286.
Step 24: trans-Tetradec-2-enoyl-[acp] <=> Tetradecanoyl-[acp]. Tetradecanoyl-[acp] + NAD+ <=> trans-Tetradec-2-enoyl-[acp] + NADH + H+ (R04966, EC 1.3.1.9). Catalysed by enoyl-[acyl-carrier protein] reductase I: VITFI_CDS0892, VITFI_CDS1907. Alternatively: Tetradecanoyl-[acp] + NADP+ <=> trans-Tetradec-2-enoyl-[acp] + NADPH + H+ (R04967, EC 1.3.1.10). Catalysed by enoyl-[acyl-carrier protein] reductase I: VITFI_CDS0892, VITFI_CDS1907.
Step 25: Tetradecanoyl-[acp] + Malonyl-[acyl-carrier protein] => 3-Oxohexadecanoyl-[acp]. Tetradecanoyl-[acp] + Malonyl-[acyl-carrier protein] <=> 3-Oxohexadecanoyl-[acp] + CO2 + Acyl-carrier protein (R04968, EC 2.3.1.179). Catalysed by 3-oxoacyl-[acyl-carrier-protein] synthase II: VITFI_CDS0448.
Step 26: 3-Oxohexadecanoyl-[acp] <=> (3R)-3-Hydroxypalmitoyl-[acyl-carrier protein]. (3R)-3-Hydroxypalmitoyl-[acyl-carrier protein] + NADP+ <=> 3-Oxohexadecanoyl-[acp] + NADPH + H+ (R04543, EC 1.1.1.100). Catalysed by 3-oxoacyl-[acyl-carrier protein] reductase: VITFI_CDS0446, VITFI_CDS3081.
Step 27: (3R)-3-Hydroxypalmitoyl-[acyl-carrier protein] <=> trans-Hexadec-2-enoyl-[acp]. (3R)-3-Hydroxypalmitoyl-[acyl-carrier protein] <=> trans-Hexadec-2-enoyl-[acp] + H2O (R04544, EC 4.2.1.59). Catalysed by 3-hydroxyacyl-[acyl-carrier-protein] dehydratase: VITFI_CDS2286.
Step 28: trans-Hexadec-2-enoyl-[acp] <=> Hexadecanoyl-[acp]. Hexadecanoyl-[acp] + NAD+ <=> trans-Hexadec-2-enoyl-[acp] + NADH + H+ (R04969, EC 1.3.1.9). Catalysed by enoyl-[acyl-carrier protein] reductase I: VITFI_CDS0892, VITFI_CDS1907. Alternatively: Hexadecanoyl-[acp] + NADP+ <=> trans-Hexadec-2-enoyl-[acp] + NADPH + H+ (R04970, EC 1.3.1.10). Catalysed by enoyl-[acyl-carrier protein] reductase I: VITFI_CDS0892, VITFI_CDS1907.

Fatty acid biosynthesis, initiation (module M00082, complete in this genome):
Step 1: Acetyl-CoA <=> Malonyl-CoA. ATP + Acetyl-CoA + HCO3- <=> ADP + Orthophosphate + Malonyl-CoA (R00742, EC 6.4.1.2). Catalysed by acetyl-CoA carboxylase, biotin carboxylase subunit: VITFI_CDS3088; acetyl-CoA carboxylase carboxyl transferase subunit alpha: VITFI_CDS2191; acetyl-CoA carboxylase carboxyl transferase subunit beta: VITFI_CDS2930; acetyl-CoA carboxylase biotin carboxyl carrier protein: VITFI_CDS3087.
Step 2: Malonyl-CoA => Malonyl-[acyl-carrier protein]. Malonyl-CoA + Acyl-carrier protein <=> CoA + Malonyl-[acyl-carrier protein] (R01626, EC 2.3.1.39). Catalysed by [acyl-carrier-protein] S-malonyltransferase: VITFI_CDS0445.
Step 3: From the substrate of step 1: Acetyl-CoA => Acetyl-[acyl-carrier protein]. Reaction R01624. No gene is listed for this step.
Step 4: Acetyl-[acyl-carrier protein] + Malonyl-[acyl-carrier protein] => Acetoacetyl-[acp]. Reaction R04355 (VITFI_CDS0448), as in step 1 of module M00083.
  Alternative to steps 3-4: Acetyl-CoA + Malonyl-[acyl-carrier protein] => Acetoacetyl-[acp]. Acetyl-CoA + Malonyl-[acyl-carrier protein] <=> Acetoacetyl-[acp] + CoA + CO2 (R10707, EC 2.3.1.180). Catalysed by 3-oxoacyl-[acyl-carrier-protein] synthase III: VITFI_CDS0444.

Further reactions:
  Hexadecanoic acid => Palmitoyl-CoA. ATP + Hexadecanoic acid + CoA <=> AMP + Palmitoyl-CoA + Diphosphate (R01280, EC 6.2.1.3). Catalysed by long-chain-fatty-acid---CoA ligase: VITFI_CDS1162, VITFI_CDS1234.
  Acyl-[acyl-carrier protein] + Malonyl-[acyl-carrier protein] => 3-Oxoacyl-[acyl-carrier protein]. Acyl-[acyl-carrier protein] + Malonyl-[acyl-carrier protein] <=> 3-Oxoacyl-[acyl-carrier protein] + CO2 + Acyl-carrier protein (R02768, EC 2.3.1.179). Catalysed by 3-oxoacyl-[acyl-carrier-protein] synthase II: VITFI_CDS0448.
  3-Oxoacyl-[acyl-carrier protein] <=> (3R)-3-Hydroxyacyl-[acyl-carrier protein]. (3R)-3-Hydroxyacyl-[acyl-carrier protein] + NADP+ <=> 3-Oxoacyl-[acyl-carrier protein] + NADPH + H+ (R02767, EC 1.1.1.100). Catalysed by 3-oxoacyl-[acyl-carrier protein] reductase: VITFI_CDS0446, VITFI_CDS3081.
  (3R)-3-Hydroxyacyl-[acyl-carrier protein] <=> trans-2,3-Dehydroacyl-[acyl-carrier protein]. (3R)-3-Hydroxyacyl-[acyl-carrier protein] <=> trans-2,3-Dehydroacyl-[acyl-carrier protein] + H2O (R10208, EC 4.2.1.59). Catalysed by 3-hydroxyacyl-[acyl-carrier-protein] dehydratase: VITFI_CDS2286.
  trans-2,3-Dehydroacyl-[acyl-carrier protein] <=> Acyl-[acyl-carrier protein]. Acyl-[acyl-carrier protein] + NAD+ <=> trans-2,3-Dehydroacyl-[acyl-carrier protein] + NADH + H+ (R01403, EC 1.3.1.9). Catalysed by enoyl-[acyl-carrier protein] reductase I: VITFI_CDS0892, VITFI_CDS1907.
  trans-2,3-Dehydroacyl-[acyl-carrier protein] <=> Acyl-[acyl-carrier protein]. Acyl-[acyl-carrier protein] + NADP+ <=> trans-2,3-Dehydroacyl-[acyl-carrier protein] + NADPH + H+ (R01404, EC 1.3.1.10). Catalysed by enoyl-[acyl-carrier protein] reductase I: VITFI_CDS0892, VITFI_CDS1907.
  Hexadecanoyl-[acp] + Malonyl-[acyl-carrier protein] => 3-Oxostearoyl-[acp]. Hexadecanoyl-[acp] + Malonyl-[acyl-carrier protein] <=> 3-Oxostearoyl-[acp] + Acyl-carrier protein + CO2 (R07762, EC 2.3.1.179). Catalysed by 3-oxoacyl-[acyl-carrier-protein] synthase II: VITFI_CDS0448.
  3-Oxostearoyl-[acp] <=> (3R)-3-Hydroxyoctadecanoyl-[acyl-carrier protein]. 3-Oxostearoyl-[acp] + NADPH + H+ <=> (3R)-3-Hydroxyoctadecanoyl-[acyl-carrier protein] + NADP+ (R07763, EC 1.1.1.100). Catalysed by 3-oxoacyl-[acyl-carrier protein] reductase: VITFI_CDS0446, VITFI_CDS3081.
  (3R)-3-Hydroxyoctadecanoyl-[acyl-carrier protein] <=> (2E)-Octadecenoyl-[acp]. (3R)-3-Hydroxyoctadecanoyl-[acyl-carrier protein] <=> (2E)-Octadecenoyl-[acp] + H2O (R07764, EC 2.3.1.-, 4.2.1.-). Catalysed by 3-hydroxyacyl-[acyl-carrier-protein] dehydratase: VITFI_CDS2286.
  (2E)-Octadecenoyl-[acp] <=> Octadecanoyl-[acyl-carrier protein]. (2E)-Octadecenoyl-[acp] + NADH + H+ <=> Octadecanoyl-[acyl-carrier protein] + NAD+ (R07765, EC 1.3.1.9). Catalysed by enoyl-[acyl-carrier protein] reductase I: VITFI_CDS0892, VITFI_CDS1907.
  Long-chain fatty acid => Long-chain acyl-CoA. ATP + Long-chain fatty acid + CoA <=> AMP + Diphosphate + Long-chain acyl-CoA (R00390, EC 6.2.1.3). Catalysed by long-chain-fatty-acid---CoA ligase: VITFI_CDS1162, VITFI_CDS1234.

Other genes on the map:
  VITFI_CDS0447: acyl carrier protein [K02078]

Modules complete in this genome:
  beta-Oxidation, acyl-CoA synthesis (M00086)
  Fatty acid biosynthesis, initiation (M00082)
  Fatty acid biosynthesis, elongation (M00083)
